Organism: Acuticoccus I52.16.1, genome GCF_022865125.1 (Alphaproteobacteria); 12 of 16 orthologous groups of one pathway present.

- GltA, Citrate synthase (COG0372; EC 2.3.3.16): MRB58_RS00880 (WP_244779761.1, 430 aa)
- AcnA, Aconitase A (COG1048; EC 4.2.1.3): MRB58_RS16405 (WP_244778186.1, 922 aa)
- Icd, Isocitrate dehydrogenase (COG0538; EC 1.1.1.42): MRB58_RS02685 (WP_244780156.1, 405 aa)
- LeuB, Isocitrate dehydrogenase (COG0473; EC 1.1.1.42): MRB58_RS05570 (WP_244780737.1, 360 aa), MRB58_RS05615 (WP_244781903.1, 352 aa), MRB58_RS10080 (WP_244781578.1, 366 aa), MRB58_RS24220 (WP_244782347.1, 357 aa)
- SucA, 2-oxoglutarate dehydrogenase complex, dehydrogenase (E1) component (COG0567; EC 1.2.4.2): MRB58_RS00785 (WP_244779745.1, 823 aa), MRB58_RS16325 (WP_244778171.1, 982 aa)
- SucD, Succinyl-CoA synthetase, alpha subunit (COG0074; EC 6.2.1.5): MRB58_RS16335 (WP_244778173.1, 300 aa)
- SucC, Succinyl-CoA synthetase, beta subunit (COG0045; EC 6.2.1.5): MRB58_RS16445 (WP_244778193.1, 397 aa)
- SdhA, Succinate dehydrogenase, flavoprotein subunit (COG1053; EC 1.3.5.1): MRB58_RS08100 (WP_244781930.1, 456 aa), MRB58_RS09290 (WP_244781941.1, 603 aa), MRB58_RS14590 (WP_244781995.1, 467 aa)
- SdhB/FrdB, Succinate dehydrogenase, Fe-S protein subunit (COG0479; EC 1.3.5.1): MRB58_RS07525 (WP_244781111.1, 259 aa)
- FumC, Fumarase hydratase, class II (COG0114; EC 4.2.1.2): MRB58_RS19795 (WP_244782058.1, 463 aa)
- Mdh, Malate dehydrogenase (COG0039; EC 1.1.1.37): MRB58_RS16460 (WP_244778196.1, 320 aa)
- AllD, Malate dehydrogenase (COG2055; EC 1.1.1.37): MRB58_RS03160 (WP_244780260.1, 350 aa), MRB58_RS03870 (WP_244780394.1, 343 aa), MRB58_RS09210 (WP_244781419.1, 491 aa), MRB58_RS16840 (WP_244778264.1, 353 aa)
Not found in this genome: AcnB (COG1049), IcdM (COG2838), TtdA (COG1951), FumA (COG1838)

Pathway or system: TCA cycle.
